One subsystem of EMBL GEMs Rhodococcus triatomae BKS 15 14, a genome-scale metabolic model of Rhodococcus triatomae BKS 15 14: 19 reactions and 42 genes.
The model file names no subsystems; reactions are grouped by the subsystem or pathway that their identifiers have in BiGG, VMH, KEGG or MetaCyc, so a group may be only a fragment of its pathway.

1. Calcium transport via ABC system, EC 3.6.3.8
   ATP [cytosol] + H2O [cytosol] + Calcium [extracellular space] => ADP [cytosol] + Calcium [cytosol] + H+ [cytosol] + Phosphate [cytosol]
   Genes: WP_007536972.1

2. Cytochrome oxidase bd (ubiquinol-8: 2 protons)
   2 H+ [cytosol] + 0.5 O2 [cytosol] + Ubiquinol-8 [cytosol] => H2O [cytosol] + Ubiquinone-8 [cytosol] + 2 H+ [extracellular space]
   Genes: WP_007529936.1 and WP_007529938.1 and WP_007529939.1 and WP_007529941.1

3. Formate dehydrogenase (quinone-8: 2 protons), EC 1.2.2.1
   Formate [cytosol] + 3 H+ [cytosol] + Ubiquinone-8 [cytosol] => CO2 [cytosol] + Ubiquinol-8 [cytosol] + 2 H+ [extracellular space]
   Genes: WP_007534205.1

4. Glucose dehydrogenase (ubiquinone-8 as acceptor) (periplasm)
   Ubiquinone-8 [cytosol] + D-Glucose [periplasm] + H2O [periplasm] => Ubiquinol-8 [cytosol] + D-Gluconate [periplasm] + H+ [periplasm]
   Genes: WP_052030711.1

5. L-Lactate dehydrogenase (ubiquinone), EC 1.1.2.3
   L-Lactate + Ubiquinone-8 => Pyruvate + Ubiquinol-8  (cytosol)
   Genes: WP_081607390.1 or (WP_007537753.1 and WP_007537754.1 and WP_007537756.1)

6. Pyruvate oxidase
   H2O + Pyruvate + Ubiquinone-8 => Acetate + CO2 + Ubiquinol-8  (cytosol)
   Genes: WP_007531248.1

7. NADH dehydrogenase (ubiquinone-8 )
   H+ + NADH + Ubiquinone-8 => NAD+ + Ubiquinol-8  (cytosol)
   Genes: WP_007530592.1 or WP_007535448.1

8. NADH dehydrogenase (demethylmenaquinone-8 & 0 protons)
   2-Demethylmenaquinone 8 + H+ + NADH => 2-Demethylmenaquinol 8 + NAD+  (cytosol)
   Genes: WP_007535448.1

9. NADPH Quinone Reductase (Ubiquinone-8)
   H+ + NADPH + Ubiquinone-8 => NADP+ + Ubiquinol-8  (cytosol)
   Genes: WP_007531784.1

10. NAD transhydrogenase, EC 1.6.1.3
   NAD+ + NADPH => NADH + NADP+  (cytosol)
   Genes: WP_007536087.1 or (WP_007530289.1 and WP_007530291.1 and WP_085999493.1)

11. Nitrate reductase (Ubiquinol-8)
   2 H+ [cytosol] + Nitrate [cytosol] + Ubiquinol-8 [cytosol] => H2O [cytosol] + Nitrite [cytosol] + Ubiquinone-8 [cytosol] + 2 H+ [extracellular space]
   Genes: WP_007533322.1 and WP_007533324.1 and WP_007533327.1 and WP_007533329.1

12. Nitrite Reductase (NADH), EC 1.7.1.4
   5 H+ + 3 NADH + Nitrite => 2 H2O + 3 NAD+ + Ammonium  (cytosol)
   Genes: (WP_007530848.1 and WP_043807330.1) or (WP_007535068.1 and WP_007537868.1 and WP_043809816.1)

13. QRr
   H+ + NADPH + Ubiquinone => NADP+ + Ubiquinol  (cytosol)
   Genes: WP_007529261.1

14. Thioredoxin reductase (NADPH), EC 1.8.1.9
   H+ + NADPH + Oxidized thioredoxin => NADP+ + Reduced thioredoxin  (cytosol)
   Genes: WP_007531409.1 or WP_007534111.1 or WP_007534928.1 or WP_007537505.1 or WP_007537670.1 or WP_007538417.1

15. CYO1a
   2 H+ [cytosol] + 2 Ferricytochrome c [cytosol] + Ubiquinol [cytosol] => 2 H+ [extracellular space] + 2 Ferrocytochrome c C42H53FeN8O6S2 [cytosol] + Ubiquinone [cytosol]
   Genes: WP_007531106.1 and WP_007531108.1 and WP_007531110.1

16. CYO1b
   0.5 O2 + 2 Ferrocytochrome c C42H53FeN8O6S2 => H2O + 2 Ferricytochrome c  (cytosol)
   Genes: WP_007531113.1 and WP_043809083.1 and WP_081607466.1 and WP_081607469.1

17. L-Lactate dehydrogenase (menaquinone), EC 1.1.2.3
   L-Lactate + Menaquinone 8 => Menaquinol 8 + Pyruvate  (cytosol)
   Genes: WP_081607390.1 or (WP_007537753.1 and WP_007537754.1 and WP_007537756.1)

18. Nitrate reductase (Menaquinol-8)
   2 H+ [cytosol] + Menaquinol 8 [cytosol] + Nitrate [cytosol] => H2O [cytosol] + Menaquinone 8 [cytosol] + Nitrite [cytosol] + 2 H+ [extracellular space]
   Genes: WP_007533322.1 and WP_007533324.1 and WP_007533327.1 and WP_007533329.1

19. NADH dehydrogenase (menaquinone-8 & 0 protons)
   H+ + Menaquinone 8 + NADH => Menaquinol 8 + NAD+  (cytosol)
   Genes: WP_007535448.1

Genes: WP_007536972.1, WP_007531106.1, WP_007531108.1, WP_007531110.1, WP_007531113.1, WP_043809083.1, WP_081607466.1, WP_081607469.1, WP_007529936.1, WP_007529938.1, WP_007529939.1, WP_007529941.1, WP_007534205.1, WP_052030711.1, WP_081607390.1, WP_007537753.1, WP_007537754.1, WP_007537756.1, WP_007535448.1, WP_007530592.1, WP_007531784.1, WP_007536087.1, WP_007530289.1, WP_007530291.1, WP_085999493.1, WP_007533322.1, WP_007533324.1, WP_007533327.1, WP_007533329.1, WP_007530848.1, WP_043807330.1, WP_007535068.1, WP_007537868.1, WP_043809816.1, WP_007531248.1, WP_007529261.1, WP_007531409.1, WP_007534111.1, WP_007534928.1, WP_007537505.1, WP_007537670.1, WP_007538417.1

Subsystem: Oxidative Phosphorylation